Central Metabolism in Novosphingobium lentum NBRC 107847
Subsystem of EMBL GEMs Novosphingobium lentum NBRC 107847, a genome-scale metabolic model of Novosphingobium lentum NBRC 107847. It holds 4 reactions and 6 genes.
The model file names no subsystems; reactions are grouped by the subsystem or pathway that their identifiers have in BiGG, VMH, KEGG or MetaCyc, so a group may be only a fragment of its pathway.

reaction | equation | compartment | EC | gene rule | PMID
Glycerol-3-phosphate dehydrogenase (FAD) | FAD + Glycerol 3-phosphate -> Dihydroxyacetone phosphate + FADH2 | cytosol | 1.1.99.5 | WP_084355839.1 | -
Inositol 2-dehydrogenase | Myo-Inositol + NAD+ -> H+ + NADH + 2-Inosose | cytosol | 1.1.1.18 | WP_068074797.1 | -
3-oxoacid CoA-transferase (Succinyl-CoA: acetoacetate) | Acetoacetate + Succinyl-CoA -> Acetoacetyl-CoA + Succinate | cytosol | 2.8.3.5 | WP_068077460.1 or WP_081798927.1 or (WP_068077459.1 and WP_068077460.1) or (WP_068077460.1 and WP_081798927.1) | -
Pyruvate,phosphate dikinase. | ATP + Phosphate + Pyruvate -> AMP + H+ + Phosphoenolpyruvate + Diphosphate | cytosol | 2.7.9.1 | WP_068076674.1 | -